Lipoate biosynthesis in Haloarcula marismortui ATCC 43049

Genome GCF_000011085.1 (Euryarchaeota); 2 of 3 orthologous groups present.

- LipA, Lipoate synthase (COG0320; EC 2.8.1.8): RR_RS17130 (WP_011224534.1, 309 aa)
  [[Fe-S] cluster scaffold protein carrying a second [4Fe-4S](2+) cluster] + N(6)-octanoyl-L-lysyl-[protein] + 2 oxidized [2Fe-2S]-[ferredoxin] + 2 S-adenosyl-L-methionine + 4 H(+) = [[Fe-S] cluster scaffold protein] + N(6)-[(R)-dihydrolipoyl]-L-lysyl-[protein] + 4 Fe(3+) + 2 hydrogen sulfide + 2 5'-deoxyadenosine + 2 L-methionine + 2 reduced [2Fe-2S]-[ferredoxin]
- LplA, Lipoate-protein ligase A (COG0095; EC 6.3.1.20): RR_RS12985 (WP_011223987.1, 264 aa), RR_RS13930 (WP_011224100.1, 227 aa)
  L-lysyl-[lipoyl-carrier protein] + (R)-lipoate + ATP = N(6)-[(R)-lipoyl]-L-lysyl-[lipoyl-carrier protein] + AMP + diphosphate + H(+)
Not found in this genome: LipB (COG0321)
